# Phosphotransferase system (PTS) - Rodentibacter haemolyticus
KEGG pathway rhae02060
Organism: Rodentibacter haemolyticus (Prokaryotes > Bacteria > other Gammaproteobacteria > Rodentibacter)
Derived from the reference map by orthology, which does not show that the pathway is active here.
Only part of this genome's gene assignments is listed here.
Class: Environmental Information Processing > Membrane transport

The phosphoenolpyruvate (PEP)-dependent phosphotransferase system (PTS) is a major mechanism used by bacteria for uptake of carbohydrates, particularly hexoses, hexitols, and disaccharides, where the source of energy is from PEP. The PTS consists of two general components, enzyme I (EI) and histidine phosphocarrier protein (HPr), and of membrane-bound sugar specific permeases (enzymes II). Each enzyme II (EII) complex consists of one or two hydrophobic integral membrane domains (domains C and D) and two hydrophilic domains (domains A and B). EII complexes may exist as distinct proteins or as a single multidomain protein. The PTS catalyzes the uptake of carbohydrates and their conversion into their respective phosphoesters during transport. There are four successive phosphoryl transfers in the PTS. Initial autophosphorylation of EI, using PEP as a substrate, is followed by transfer of the phosphoryl group from EI to HPr. EIIA catalyzes the self-phosphoryl transfer from HPr after which the phosphoryl group is transferred to histidine or cysteine residues of EIIB. The sugar is transported through the membrane-bound EIIC and is phosphorylated by the appropriate sugar-specific EIIB.

Interactions and regulation (reference wiring, genes placed by orthology):
- ptsI activates ptsH by phosphorylation.
- ptsH activates the complex of crr + IHV77_05830 [ptsG], IHV77_05875 [nagE], crr, IHV77_03590 [scrA], IHV77_04170 [mtlA], manZ, the complex of IHV77_10245 [srlE] + srlB + srlA and the complex of IHV77_06880 [ulaC] + IHV77_06875 [ulaB] by phosphorylation.
- The complex of crr + IHV77_05830 [ptsG] is linked to D-Glucose 6-phosphate (relation type not given).
- manZ is linked to D-Mannose 6-phosphate (relation type not given).
- IHV77_05875 [nagE] is linked to N-Acetyl-D-glucosamine 6-phosphate (relation type not given).
- crr is linked to Maltose 6'-phosphate/D-Glucose 6-phosphate (relation type not given).
- IHV77_03590 [scrA] is linked to Sucrose 6-phosphate (relation type not given).
- crr is linked to Arbutin 6-phosphate/Salicin 6-phosphate/6-Phospho-beta-D-glucosyl-(1,4)-D-glucose (relation type not given).
- crr is linked to N-Acetylmuramic acid 6-phosphate (relation type not given).
- crr is linked to alpha,alpha'-Trehalose 6-phosphate (relation type not given).
- The complex of IHV77_10245 [srlE] + srlB + srlA is linked to Sorbitol 6-phosphate (relation type not given).
- IHV77_04170 [mtlA] is linked to D-Mannitol 1-phosphate (relation type not given).
- The complex of IHV77_06880 [ulaC] + IHV77_06875 [ulaB] is linked to L-Ascorbate 6-phosphate (relation type not given).
- ptsI activates fruB/ptsH by phosphorylation.
- fruB/ptsH activates IHV77_06335 [fruA] by phosphorylation.
- D-Glucose is linked to the complex of crr + IHV77_05830 [ptsG] (relation type not given).
- D-Mannose is linked to manZ (relation type not given).
- fruK is linked to beta-D-Fructose 1,6-bisphosphate (relation type not given).
- N-Acetyl-D-glucosamine is linked to IHV77_05875 [nagE] (relation type not given).
- Maltose/D-Glucose is linked to crr (relation type not given).
- Sucrose is linked to IHV77_03590 [scrA] (relation type not given).
- Arbutin/Salicin/Cellobiose is linked to crr (relation type not given).
- Nitrogen is linked to ptsN (relation type not given).
- alpha,alpha-Trehalose is linked to crr (relation type not given).
- N-Acetylmuramate is linked to crr (relation type not given).
- D-Sorbitol is linked to the complex of IHV77_10245 [srlE] + srlB + srlA (relation type not given).
- Mannitol is linked to IHV77_04170 [mtlA] (relation type not given).
- Ascorbate is linked to the complex of IHV77_06880 [ulaC] + IHV77_06875 [ulaB] (relation type not given).

Genes:
- fruK (IHV77_06330): 1-phosphofructokinase [K00882; EC 2.7.1.56]
- IHV77_06335: PTS transporter subunit EIIC [K02770; EC 2.7.1.202]
- crr (IHV77_03035): PTS glucose transporter subunit IIA [K02777; EC 2.7.1.-]
- IHV77_05830: PTS transporter subunit EIIC [K02779; EC 2.7.1.199]
- srlB (IHV77_10250): PTS glucitol/sorbitol transporter subunit IIA [K02781; EC 2.7.1.198]
- IHV77_10245: PTS glucitol/sorbitol transporter subunit IIB [K02782; EC 2.7.1.198]
- srlA (IHV77_10240): glucitol/sorbitol PTS system EIIC component [K02783]
- ptsH (IHV77_03045): phosphocarrier protein HPr [K02784]
- manZ (IHV77_03820): mannose PTS system EIID component [K02796]
- IHV77_04170: PTS mannitol transporter subunit IICBA [K02800; EC 2.7.1.197]
- IHV77_05875: PTS transporter subunit EIIC [K02804; EC 2.7.1.193]
- ptsN (IHV77_10355): nitrogen PTS system EIIA component [K02806; EC 2.7.1.-]
- IHV77_03590: PTS sucrose transporter subunit IIBC [K02810; EC 2.7.1.211]
- IHV77_06880: PTS sugar transporter subunit IIA [K02821; EC 2.7.1.194]
- IHV77_06875: PTS ascorbate-specific subunit IIBC [K02822; EC 2.7.1.194]
- ptsI (IHV77_03040): phosphoenolpyruvate-protein phosphotransferase PtsI [K08483; EC 2.7.3.9]
- fruB (IHV77_06325): fused PTS fructose transporter subunit IIA/HPr protein [K11183; EC 2.7.1.202]
- IHV77_07525: PTS transporter subunit EIIC [K20108; EC 2.7.1.208]
